One subsystem of 16bestgem Desmarestia herbacea MALE, a genome-scale metabolic model of Desmarestia herbacea: 3 reactions and 5 genes.

- L-homocysteine + glycine betaine -> L-methionine + N,N-dimethylglycine in the cytosol. Trimethylaminoacetate:L-homosysteine S-methyltransferase, encoded by D_herbacea_M_contig2_4827_1.
- L-serine + a tetrahydrofolate <-> glycine + a 5,10-methylenetetrahydrofolate + H2O in the cytosol. 5,10-Methylenetetrahydrofolate:glycine hydroxymethyltransferase, encoded by (D_herbacea_M_contig79_14890_1) or (D_herbacea_M_contig61_13447_1) or (D_herbacea_M_contig42_10605_1).
- sarcosine + a tetrahydrofolate + an oxidized electron-transfer flavoprotein + H+ -> glycine + a 5,10-methylenetetrahydrofolate + a reduced electron-transfer flavoprotein in the cytosol. RXN-22741, encoded by D_herbacea_M_contig266_7188_1.

Subsystem: glycine betaine degradation II (mammalian)